L-methionine biosynthesis via salvage pathway in Thermosporothrix hazakensis

Class: Amino-acid biosynthesis. Proteins placed by automatic annotation (unreviewed entries).

Sub-pathway: S-methyl-5-thio-alpha-D-ribose 1-phosphate from S-methyl-5'-thioadenosine (phosphorylase route)
Step 1 of 1: S-methyl-5'-thioadenosine phosphorylase (EC 2.4.2.28). Genes: mtnP (EI42_00065, A0A326UFV9)
  S-methyl-5'-thioadenosine + phosphate = 5-(methylsulfanyl)-alpha-D-ribose 1-phosphate + adenine [RHEA:11852]

Sub-pathway: L-methionine from S-methyl-5-thio-alpha-D-ribose 1-phosphate
Step 1 of 6: S-methyl-5-thioribose-1-phosphate isomerase (EC 5.3.1.23). Genes: mtnA (EI42_00456, A0A326UCD4)
  5-(methylsulfanyl)-alpha-D-ribose 1-phosphate = 5-(methylsulfanyl)-D-ribulose 1-phosphate [RHEA:19989]
